Organism: Emiliania huxleyi CCMP1516. Proteins placed by automatic annotation (unreviewed entries).

Sub-pathway: adenosylcobalamin from cob(II)yrinate a,c-diamide
Step 7 of 7: adenosylcobinamide-GDP ribazoletransferase (EC 2.7.8.26). Genes: EMIHUDRAFT_95466 (A0A0D3JH64)
  alpha-ribazole 5'-phosphate + adenosylcob(III)inamide-GDP = adenosylcob(III)alamin 5'-phosphate + GMP + H(+) [RHEA:23560]
  alpha-ribazole + adenosylcob(III)inamide-GDP = adenosylcob(III)alamin + GMP + H(+) [RHEA:16049]

Pathway: adenosylcobalamin biosynthesis (cofactor biosynthesis) in Emiliania huxleyi CCMP1516.
